Complex: Predicted complex BLZF1-DNAI3-GOLGA2-GORASP1 and others
Organism: Homo sapiens
Complex Portal accession: CPX-16260

Components:
- MMP15 (Matrix metalloproteinase-15, UniProt P51511)
- GOLGA2 (Golgin subfamily A member 2, UniProt Q08379)
- SLC30A6 (Zinc transporter 6, UniProt Q6NXT4)
- DNAI3 (Dynein axonemal intermediate chain 3, UniProt Q8IWG1)
- SLC30A5 (Proton-coupled zinc antiporter SLC30A5, UniProt Q8TAD4)
- GORASP1 (Golgi reassembly-stacking protein 1, UniProt Q9BQQ3)
- BLZF1 (Golgin-45, UniProt Q9H2G9)
- GORASP2 (Golgi reassembly-stacking protein 2, UniProt Q9H8Y8)
- TMED7 (Transmembrane emp24 domain-containing protein 7, UniProt Q9Y3B3)
- UBIAD1 (UbiA prenyltransferase domain-containing protein 1, UniProt Q9Y5Z9)

hu.MAP: huMAP3_10786.1
Evidence: machine learning method evidence used in automatic assertion (ECO:0008004)